Chorismate biosynthesis in Desulfovibrio ferrophilus

Class: Metabolic intermediate biosynthesis. Proteins placed by automatic annotation (unreviewed entries).

Sub-pathway: chorismate from D-erythrose 4-phosphate and phosphoenolpyruvate
Step 3 of 7: 3-dehydroquinate dehydratase (EC 4.2.1.10). Genes: aroQ (DFE_0976, A0A2Z6AWS3)
  3-dehydroquinate = 3-dehydroshikimate + H2O [RHEA:21096]
Step 4 of 7: shikimate dehydrogenase (NADP(+)) (EC 1.1.1.25). Genes: aroE (DFE_2669, A0A2Z6B1P5)
  shikimate + NADP(+) = 3-dehydroshikimate + NADPH + H(+) [RHEA:17737]
Step 5 of 7: shikimate kinase (EC 2.7.1.71). Genes: aroK (DFE_0185, A0A2Z6AUK2), aroK (DFE_2361, A0A2Z6B0N1)
  shikimate + ATP = 3-phosphoshikimate + ADP + H(+) [RHEA:13121]
Step 6 of 7: 3-phosphoshikimate 1-carboxyvinyltransferase (EC 2.5.1.19). Genes: aroA (DFE_3009, A0A2Z6B2R8)
  3-phosphoshikimate + phosphoenolpyruvate = 5-O-(1-carboxyvinyl)-3-phosphoshikimate + phosphate [RHEA:21256]
Step 7 of 7: chorismate synthase (EC 4.2.3.5). Genes: aroC (DFE_3088, A0A2Z6B2Q8)
  5-O-(1-carboxyvinyl)-3-phosphoshikimate = chorismate + phosphate [RHEA:21020]
